One subsystem of AGORA2 Pseudoalteromonas arctica MelAa3, a genome-scale metabolic model of Pseudoalteromonas arctica MelAa3, version 2.01: 9 reactions and 9 genes.
Reactions are grouped by the subsystem they have in other AGORA2 strains.

reaction | equation | compartment | EC | gene rule | PMID
glutamate racemase | D-Glutamate <=> L-glutamate | cytoplasm | 5.1.1.3 | CXF75_RS08150 | -
L-Alanine Transaminase | 2-Oxoglutarate + L-alanine <=> L-glutamate + Pyruvate | cytoplasm | 2.6.1.2 | - | -
Glutamine Synthetase | ATP + L-glutamate + Ammonium => ADP + L-glutamine + H+ + phosphate | cytoplasm | 6.3.1.2 | CXF75_RS11015 | -
glutaminase | L-glutamine + H2O => L-glutamate + Ammonium | cytoplasm | 1.4.1.13, 1.4.7.1, 3.5.1.2, 3.5.1.38, 4.3.3.6, 6.3.4.2, 6.3.5.2, 6.3.5.4, 6.3.5.5 | CXF75_RS09815 | -
Glutamate Decarboxylase | L-glutamate + H+ => 4-Aminobutanoate + CO2 | cytoplasm | 4.1.1.15 | CXF75_RS09610 | -
glutamate dehydrogenase (NAD) | L-glutamate + H2O + NAD+ => 2-Oxoglutarate + H+ + NADH + Ammonium | cytoplasm | 1.4.1.4 | CXF75_RS01535 | -
L-Glutamate:NADP+ oxidoreductase (transaminating) | 2 L-glutamate + NADP+ <=> 2-Oxoglutarate + L-glutamine + H+ + NADPH | cytoplasm | 1.4.1.13 | (CXF75_RS01120 or CXF75_RS04060) and CXF75_RS04055 | -
1-pyrroline-5-carboxylate dehydrogenase | 1-Pyrroline-5-carboxylate + 2 H2O + NAD+ => L-glutamate + H+ + NADH | cytoplasm | 1.5.1.12 | CXF75_RS13040 | -
1-pyrroline-5-carboxylate dehydrogenase | L-Glutamate 5-semialdehyde + H2O + NAD+ => L-glutamate + 2 H+ + NADH | cytoplasm | 1.5.1.12 | CXF75_RS13040 | -

Genes: CXF75_RS11015, CXF75_RS09610, CXF75_RS01535, CXF75_RS09815, CXF75_RS01120, CXF75_RS04060, CXF75_RS04055, CXF75_RS08150, CXF75_RS13040

Subsystem: Glutamate metabolism